Cytoskeleton organisation > cytoskeleton-plasma membrane-cell wall interface > microtubule - plasma membrane linkage regulator (IQD13)
Lactuca sativa, MapMan bin assignment (PLAZA 5.0)

Identifier: 20.6.2
Parent bin: Cytoskeleton organisation > cytoskeleton-plasma membrane-cell wall interface

Genes assigned to this bin (2):
- Lsat_1_v5_gn_6_67641
- Lsat_1_v5_gn_1_75020
